Organism: Zostera marina
Source: MapMan bin assignment (PLAZA 5.0)

Genes assigned to this bin (3):
- Zosma01g24560
- Zosma05g27150
- Zosma05g32150

MapMan bin: Cell cycle organisation > DNA replication > preinitiation > helicase auxiliary factor (CDT1)
Identifier: 13.2.1.3
Parent bin: Cell cycle organisation > DNA replication > preinitiation
